A KEGG organism pathway
Organism: Mycobacteroides chelonae (Prokaryotes > Bacteria > Actinomycetota > Mycobacteroides)
The steps and any description are KEGG's general ones. This genome's genes are matched to them by orthology.
Only part of this genome's gene assignments is listed here.

[Reaction sequence 1]
1) Sulfate <=> Adenylyl sulfate. ATP + Sulfate <=> Diphosphate + Adenylyl sulfate (R00529, EC 2.7.7.4). Catalysed by bifunctional enzyme CysN/CysC: BB28_21530; sulfate adenylyltransferase subunit 1: BB28_09030; sulfate adenylyltransferase subunit 2: BB28_08390, BB28_09035, BB28_21525.
2) Adenylyl sulfate => 3'-Phosphoadenylyl sulfate. ATP + Adenylyl sulfate <=> ADP + 3'-Phosphoadenylyl sulfate (R00509, EC 2.7.1.25). Catalysed by bifunctional enzyme CysN/CysC: BB28_21530.
3) 3'-Phosphoadenylyl sulfate => Sulfite. Thioredoxin + 3'-Phosphoadenylyl sulfate <=> Thioredoxin disulfide + Sulfite + Adenosine 3',5'-bisphosphate (R02021, EC 1.8.4.8). Catalysed by phosphoadenosine phosphosulfate reductase: BB28_09040.
4) Sulfite <=> Hydrogen sulfide. Hydrogen sulfide + 6 Oxidized ferredoxin + 3 H2O <=> Sulfite + 6 Reduced ferredoxin + 6 H+ (R00859, EC 1.8.7.1). Catalysed by sulfite reductase (ferredoxin): BB28_09045.

[Further reactions]
- O-Acetyl-L-serine + Hydrogen sulfide => L-Cysteine. O-Acetyl-L-serine + Hydrogen sulfide <=> L-Cysteine + Acetate (R00897, EC 2.5.1.47). Catalysed by cysteine synthase: BB28_02035.
- 3'-Phosphoadenylyl sulfate => Adenylyl sulfate. 3'-Phosphoadenylyl sulfate + H2O <=> Adenylyl sulfate + Orthophosphate (R00508, EC 3.1.3.7). Catalysed by 3'(2'), 5'-bisphosphate nucleotidase: BB28_10585; bifunctional oligoribonuclease and PAP phosphatase NrnA: BB28_15825.
- O-Succinyl-L-homoserine + Hydrogen sulfide => Succinate + L-Homocysteine. O-Succinyl-L-homoserine + Hydrogen sulfide <=> L-Homocysteine + Succinate (R01288, EC 2.5.1.48, 2.5.1.-). Catalysed by cystathionine gamma-synthase: BB28_05950; O-succinylhomoserine sulfhydrylase: BB28_21860.
- Hydrogen sulfide => Polysulfide. n Hydrogen sulfide + n Quinone <=> Polysulfide + n Hydroquinone (R10152, EC 1.8.5.4). Catalysed by sulfide:quinone oxidoreductase: BB28_24125.
- Thiosulfate => Sulfite. Thiosulfate + Cyanide ion <=> Sulfite + Thiocyanate (R01931, EC 2.8.1.1). Catalysed by thiosulfate/3-mercaptopyruvate sulfurtransferase: BB28_03560.
- L-Homoserine => O-Succinyl-L-homoserine. Succinyl-CoA + L-Homoserine <=> CoA + O-Succinyl-L-homoserine (R01777, EC 2.3.1.46). Catalysed by homoserine O-acetyltransferase/O-succinyltransferase: BB28_18855.
- Alkanesulfonate => Sulfite. Alkanesulfonate + Reduced FMN + Oxygen <=> Aldehyde + FMN + Sulfite + H2O (R07210, EC 1.14.14.5). Catalysed by alkanesulfonate monooxygenase: BB28_11165.
- Dimethyl sulfone => Methanesulfonic acid. Dimethyl sulfone + 2 Reduced FMN + 2 Oxygen <=> Methanesulfonic acid + Formaldehyde + 2 FMN + 2 H2O (R10203, EC 1.14.14.35). Catalysed by dimethylsulfone monooxygenase: BB28_05290.
- Methanesulfonic acid => Sulfite. Methanesulfonic acid + Reduced FMN + Oxygen <=> FMN + Sulfite + H2O + Formaldehyde (R10206, EC 1.14.14.34, 1.14.14.5). Catalysed by alkanesulfonate monooxygenase: BB28_11165.

[Other genes on the map]
- BB28_09015: sulfate/thiosulfate transport system ATP-binding protein [K02045; EC 7.3.2.3]
- BB28_09005: sulfate/thiosulfate transport system permease protein [K02046]
- BB28_09010: sulfate/thiosulfate transport system permease protein [K02047]
- BB28_10960: taurine transport system ATP-binding protein [K10831; EC 7.6.2.7]
- BB28_10955: taurine transport system substrate-binding protein [K15551]
- BB28_10950: taurine transport system permease protein [K15552]
- BB28_09000: sulfate ABC transporter substrate-binding protein [K23163]
- BB28_22775: sulfate transporter subunit [K23163]

Name of this pathway: Sulfur metabolism - Mycobacteroides chelonae
KEGG pathway mche00920
Class: Metabolism > Energy metabolism

[Modules complete in this genome]
- Assimilatory sulfate reduction, sulfate => H2S (M00176)
